Organism: Streptosporangium roseum DSM 43021, genome GCF_000024865.1 (Actinomycetota); 5 of 5 orthologous groups of one pathway present.

- GcvP1, Glycine cleavage system protein P (pyridoxal-binding), N-terminal domain (COG0403; EC 1.4.4.2): SROS_RS19450 (WP_012890657.1, 951 aa), SROS_RS37160 (WP_012894100.1, 443 aa)
- GcvP2, Glycine cleavage system protein P (pyridoxal-binding), C-terminal domain (COG1003; EC 1.4.4.2): SROS_RS19450 (WP_012890657.1, 951 aa), SROS_RS37155 (WP_012894099.1, 519 aa)
- GcvT, Glycine cleavage system protein T (aminomethyltransferase) (COG0404; EC 2.1.2.10): SROS_RS03830 (WP_012887558.1, 822 aa), SROS_RS08460 (WP_012888492.1, 362 aa), SROS_RS18710 (WP_012890516.1, 808 aa), SROS_RS18725 (WP_012890519.1, 937 aa)
- GcvH, Glycine cleavage system protein H (lipoate-binding) (COG0509): SROS_RS08455 (WP_012888491.1, 129 aa)
- Lpd, Dihydrolipoyl dehydrogenase (COG1249; EC 1.8.1.4): SROS_RS02910 (WP_012887385.1, 466 aa), SROS_RS06175 (WP_012888028.1, 464 aa), SROS_RS12800 (WP_012889356.1, 459 aa), SROS_RS26070 (WP_012891910.1, 459 aa), SROS_RS28170 (WP_012892316.1, 470 aa), SROS_RS28960 (WP_012892475.1, 457 aa), SROS_RS30535 (WP_012892776.1, 467 aa)

Pathway or system: Glycine cleavage.
